Fatty Acid Degradation in Labrenzia suaedae DSM 22153
Subsystem of EMBL GEMs Labrenzia suaedae DSM 22153, a genome-scale metabolic model of Labrenzia suaedae DSM 22153. It holds 3 reactions and 7 genes.
The model file names no subsystems; reactions are grouped by the subsystem or pathway that their identifiers have in BiGG, VMH, KEGG or MetaCyc, so a group may be only a fragment of its pathway.

1. Acyl-CoA dehydrogenase (butanoyl-CoA) (ACOAD1), EC 1.3.99.2
   Crotonoyl-CoA + H+ + NADH -> Butanoyl-CoA + NAD+  (cytosol)
   Genes: WP_073010237.1 or WP_073014832.1

2. Acyl-CoA dehydrogenase (hexanoyl-CoA) (ACOAD2), EC 1.3.1.44
   H+ + Trans-Hex-2-enoyl-CoA + NADH -> Hexanoyl-CoA (n-C6:0CoA) + NAD+  (cytosol)
   Genes: WP_073010237.1 or WP_073014832.1

3. Fatty acid  CoA ligase  tetradecanoate (FACOAL140)
   ATP + CoA + Tetradecanoate (n-C14:0) -> AMP + Diphosphate + Tetradecanoyl-CoA (n-C14:0CoA)  (cytosol)
   Genes: WP_073010882.1 or WP_073013687.1 or WP_073013798.1 or WP_073014436.1 or WP_084082158.1